A KEGG organism pathway
Organism: Vagococcus zengguangii (Prokaryotes > Bacteria > Bacilli > Vagococcus)
The steps and any description are KEGG's general ones. This genome's genes are matched to them by orthology.
Only part of this genome's gene assignments is listed here.

[Reactions]
- Glycine <=> L-Serine. 5,10-Methylenetetrahydrofolate + Glycine + H2O <=> Tetrahydrofolate + L-Serine (R00945, EC 2.1.2.1). Catalysed by glycine hydroxymethyltransferase: FA707_03635.
- L-Serine => Pyruvate. L-Serine <=> Pyruvate + Ammonia (R00220, EC 4.3.1.17). Catalysed by L-serine dehydratase: FA707_07110, sdaAA (FA707_09935), sdaAB (FA707_09940).
- Dihydrolipoylprotein => Lipoylprotein. Dihydrolipoylprotein + NAD+ <=> Lipoylprotein + NADH + H+ (R03815, EC 1.8.1.4). Catalysed by dihydrolipoyl dehydrogenase: lpdA (FA707_06650), lpdA (FA707_07585).
- Glycine <=> L-2-Amino-3-oxobutanoic acid. Acetyl-CoA + Glycine <=> CoA + L-2-Amino-3-oxobutanoic acid (R00371, EC 2.3.1.29). Catalysed by glycine C-acetyltransferase: FA707_02495.
- 2-Phospho-D-glycerate <=> 3-Phospho-D-glycerate (R01518, EC 5.4.2.11). Catalysed by 2,3-bisphosphoglycerate-dependent phosphoglycerate mutase: gpmA (FA707_00270).

Name of this pathway: Glycine, serine and threonine metabolism - Vagococcus zengguangii
KEGG pathway vao00260
Class: Metabolism > Amino acid metabolism
